One subsystem of EMBL GEMs Amycolatopsis xylanica CPCC 202699, a genome-scale metabolic model of Amycolatopsis xylanica CPCC 202699: 10 reactions and 19 genes.
The model file names no subsystems; reactions are grouped by the subsystem or pathway that their identifiers have in BiGG, VMH, KEGG or MetaCyc, so a group may be only a fragment of its pathway.

- Cys-Gly + H2O -> L-Cysteine + Glycine in the cytosol. Alanyl aminopeptidase (cys-gly) (EC 3.4.13.18), encoded by WP_091291816.1 or WP_091296691.1.
- O-Acetyl-L-serine + Reduced thioredoxin + Thiosulfate <-> Acetate + L-Cysteine + H+ + Sulfite + Oxidized thioredoxin in the cytosol. Cysteine synthase  Thiosulfate (EC 2.5.1.47, 2.5.1.49, 4.2.99.8), no gene assigned.
- L-Cysteine + H2O -> Hydrogen sulfide + Ammonium + Pyruvate in the cytosol. Cysteine Desulfhydrase (EC 4.4.1.8), encoded by WP_091288913.1 or WP_091289501.1 or WP_091291160.1 or WP_091300238.1.
- O-Acetyl-L-serine + Hydrogen sulfide -> Acetate + L-Cysteine + H+ in the cytosol. Cysteine synthase (EC 2.5.1.65), encoded by WP_091288872.1 or WP_091289478.1 or WP_091293365.1.
- ATP + GTP + H2O + Sulfate -> Adenosine 5'-phosphosulfate + GDP + Phosphate + Diphosphate in the cytosol. Sulfate adenyltransferase (EC 2.7.7.4), encoded by WP_091293606.1 or (WP_091285710.1 and WP_091285712.1).
- Adenosine 5'-phosphosulfate + ATP -> ADP + H+ + 3'-Phosphoadenylyl sulfate in the cytosol. Adenylyl-sulfate kinase (EC 2.7.1.25), encoded by WP_091298758.1 or WP_091300433.1 or (WP_091285710.1 and WP_091285712.1).
- 3'-Phosphoadenylyl sulfate + Reduced thioredoxin -> 2 H+ + Adenosine 3',5'-bisphosphate + Sulfite + Oxidized thioredoxin in the cytosol. Phosphoadenylyl-sulfate reductase (thioredoxin) (EC 1.8.4.8), encoded by WP_091288845.1 or WP_091291594.1 or WP_091298824.1.
- H2O + Adenosine 3',5'-bisphosphate -> AMP + Phosphate in the cytosol. 3',5'-bisphosphate nucleotidase (EC 3.1.3.7), no gene assigned.
- Acetyl-CoA + L-Serine <-> O-Acetyl-L-serine + CoA in the cytosol. Serine O-acetyltransferase (EC 2.3.1.30), encoded by WP_091289122.1.
- O-Acetyl-L-serine + Thiosulfate -> Acetate + S-Sulfo-L-cysteine in the cytosol. O-acetyl-L-serine sulfhydrylase (EC 2.5.1.47), encoded by WP_091295147.1.

Subsystem: Cysteine Metabolism